A KEGG organism pathway
Organism: Mycobacteroides sp. PCS013
Derived from the reference map by orthology, which does not show that the pathway is active here.
Only part of this genome's gene assignments is listed here.

## Reactions
* D-Glucose 1-phosphate => ADP-glucose. ATP + D-Glucose 1-phosphate <=> Diphosphate + ADP-glucose (R00948, EC 2.7.7.27). Catalysed by glucose-1-phosphate adenylyltransferase: glgC (RHO23_02610).
* D-Glucose 1-phosphate <=> D-Glucose 6-phosphate (R08639, EC 5.4.2.2). Catalysed by phosphoglucomutase: pgm (RHO23_12895).
* Cellobiose => D-Glucose. Cellobiose + H2O <=> 2 D-Glucose (R00306, EC 3.2.1.21). Catalysed by beta-glucosidase: RHO23_11375.
* Cellodextrin => Cellobiose + D-Glucose. Cellodextrin + (n-2) H2O <=> (n-2) D-Glucose + Cellobiose (R02887, EC 3.2.1.21). Catalysed by beta-glucosidase: RHO23_11375.
* beta-D-Glucoside => D-Glucose. beta-D-Glucoside + H2O <=> D-Glucose + ROH (R03527, EC 3.2.1.21). Catalysed by beta-glucosidase: RHO23_11375.

Name of this pathway: Starch and sucrose metabolism - Mycobacteroides sp. PCS013
KEGG pathway myy00500
Class: Metabolism > Carbohydrate metabolism

## Modules complete in this genome
* Glycogen biosynthesis, glucose-1P => glycogen/starch (M00854)
